Organism: Chlamydomonas reinhardtii
Source: MapMan bin assignment (MapMan 3, JGI v5.5)

Genes assigned to this bin (2):
- CHLRE_03g182300v5 (uncharacterized protein)
- CHLRE_14g625150v5 (uncharacterized protein)

MapMan bin: glycolysis > unclear/dually targeted > phosphoglycerate mutase;glycolysis > cytosolic branch > phosphoglycerate mutase
Parent bin: glycolysis > unclear/dually targeted > phosphoglycerate mutase;glycolysis > cytosolic branch
